Hexose metabolism in Panagrellus redivivus

Class: Carbohydrate metabolism. Proteins placed by automatic annotation (unreviewed entries).

Member: hexokinase (EC 2.7.1.1); glucokinase (EC 2.7.1.2). Genes: A0A7E4VZ51, A0A7E4WAI5, A0A7E5A1T4
  D-glucose + ATP = D-glucose 6-phosphate + ADP + H(+) [RHEA:17825]
  a D-hexose + ATP = a D-hexose 6-phosphate + ADP + H(+) [RHEA:22740]
  D-fructose + ATP = D-fructose 6-phosphate + ADP + H(+) [RHEA:16125]
